EMBL GEMs Shewanella violacea DSS12: Lipids
Organism: Shewanella violacea DSS12
4 reactions and 1 gene.
The model file names no subsystems; reactions are grouped by the subsystem or pathway that their identifiers have in BiGG, VMH, KEGG or MetaCyc, so a group may be only a fragment of its pathway.

1. Acetyl CoA C acyltransferase  decanoyl CoA, EC 2.3.1.16
   Acetyl-CoA + Decanoyl CoA <=> 3-Oxododecanoyl-CoA + CoA  (cytosol)

2. Acetyl CoA C acyltransferase  dodecanoyl CoA
   Acetyl-CoA + Dodecanoyl CoA n C120CoA <=> 3-Oxotetradecanoyl-CoA + CoA  (cytosol)

3. Acyl CoA dehydrogenase  decanoyl CoA, EC 1.1.1, 1.3.99.3
   NAD+ + Decanoyl CoA <=> Trans-Dec-2-enoyl-CoA + H+ + NADH  (cytosol)
   Genes: WP_013052369.1

4. Acyl CoA dehydrogenase  dodecanoyl CoA
   NAD+ + Dodecanoyl CoA n C120CoA <=> H+ + NADH + Trans Dodec 2 enoyl CoA  (cytosol)
   Genes: WP_013052369.1